Efferocytosis - Burkholderia plantarii ATCC 43733
KEGG pathway bpla04148
Organism: Burkholderia plantarii ATCC 43733 (Prokaryotes > Bacteria > Betaproteobacteria > Burkholderia)
Projected from a reference pathway through KEGG orthologs, so not all of it need apply to this organism.
Class: Cellular Processes > Transport and catabolism

Genes:
bpln_2g10650: Orn/DAP/Arg decarboxylase 2:Orn/DAP/Arg decarboxylase 2 [K01581; EC 4.1.1.17]
bpln_1g03360: Ubiquinol-cytochrome c reductase [K00411; EC 7.1.1.8]
